One subsystem of EMBL GEMs Austwickia chelonae NBRC 105200, a genome-scale metabolic model of Austwickia chelonae NBRC 105200: 14 reactions and 13 genes.
The model file names no subsystems; reactions are grouped by the subsystem or pathway that their identifiers have in BiGG, VMH, KEGG or MetaCyc, so a group may be only a fragment of its pathway.

- Acetyl-CoA + L-Homoserine <-> CoA + O Acetyl L homoserine in the cytosol. Homoserine O trans acetylase (EC 2.3.1.31), encoded by WP_006502064.1 or WP_006503590.1.
- Hydrogen sulfide + O Acetyl L homoserine -> Acetate + H+ + L-Homocysteine in the cytosol. O acetylhomoserine  thiol  lyase (EC 2.5.1.49), encoded by WP_006502064.1.
- S-Adenosyl-L-homocysteine + H2O <-> Adenosine + L-Homocysteine in the cytosol. Adenosylhomocysteinase (EC 3.3.1.1), encoded by WP_006503101.1.
- S-Adenosyl-L-methionine + L-Homocysteine -> S-Adenosyl-L-homocysteine + H+ + L-Methionine in the cytosol. Homocysteine S-methyltransferase (EC 2.1.1.10), encoded by WP_006501651.1 or WP_006504140.1.
- ATP + H2O + L-Methionine -> S-Adenosyl-L-methionine + Phosphate + Diphosphate in the cytosol. Methionine adenosyltransferase (EC 2.5.1.6), encoded by WP_006502429.1.
- Hydrogen peroxide + L-Methionine -> H2O + L-Methionine Sulfoxide in the cytosol. Methionine oxidation (spontaneous), spontaneous (no gene).
- L-Methionine Sulfoxide + Reduced thioredoxin -> H2O + L-Methionine + Oxidized thioredoxin in the cytosol. L-methionine-S-oxide reductase (EC 1.8.4.14), encoded by (WP_006502777.1 and WP_006503148.1) or (WP_006502777.1 and WP_006503815.1).
- Hydrogen peroxide + L-Methionine -> H2O + L-methionine-R-sulfoxide in the cytosol. Methionine oxidation 2 (spontaneous), spontaneous (no gene).
- L-methionine-R-sulfoxide + Reduced thioredoxin -> H2O + L-Methionine + Oxidized thioredoxin in the cytosol. L-methionine-R-sulfoxide reductase (EC 1.8.4.14), encoded by WP_040321431.1.
- 5-Methyltetrahydrofolate + L-Homocysteine -> H+ + L-Methionine + 5,6,7,8-Tetrahydrofolate in the cytosol. Methionine synthase (EC 2.1.1.13), encoded by WP_006501894.1 or WP_006504140.1.
- L-Homoserine + Succinyl-CoA -> CoA + O-Succinyl-L-homoserine in the cytosol. Homoserine O-succinyltransferase (EC 2.3.1.46), encoded by WP_006503590.1.
- L-Cysteine + O-Succinyl-L-homoserine -> L-Cystathionine + H+ + Succinate in the cytosol. O-succinylhomoserine lyase (L-cysteine) (EC 2.5.1.48), encoded by WP_081578253.1.
- L-Cystathionine + H2O -> L-Homocysteine + Ammonium + Pyruvate in the cytosol. Cystathionine b-lyase (EC 4.4.1.8), encoded by WP_006502064.1 or WP_006503469.1.
- Hydrogen sulfide + O-Succinyl-L-homoserine -> H+ + L-Homocysteine + Succinate in the cytosol. O-succinylhomoserine lyase (H2S) (EC 2.5.1.48), encoded by WP_006502064.1.

Genes: WP_006503101.1, WP_006502064.1, WP_006503469.1, WP_006501651.1, WP_006504140.1, WP_006503590.1, WP_006502429.1, WP_006501894.1, WP_006502777.1, WP_006503148.1, WP_006503815.1, WP_040321431.1, WP_081578253.1

Subsystem: Methionine Metabolism